Phosphatidylinositol signaling pathway in Apaloderma vittatum

Class: Signal transduction. Proteins placed by automatic annotation (unreviewed entries).

Member. Genes: N311_04921 (A0A091NZ48)
  1D-myo-inositol 3,4-bisphosphate + H2O = 1D-myo-inositol 3-phosphate + phosphate [RHEA:43388]
  1D-myo-inositol 1,3,4-trisphosphate + H2O = 1D-myo-inositol 1,3-bisphosphate + phosphate [RHEA:43392]
